Murein Recycling in Flavobacterium sasangense DSM 21067
Subsystem of EMBL GEMs Flavobacterium sasangense DSM 21067, a genome-scale metabolic model of Flavobacterium sasangense DSM 21067. It holds 25 reactions and 14 genes.
The model file names no subsystems; reactions are grouped by the subsystem or pathway that their identifiers have in BiGG, VMH, KEGG or MetaCyc, so a group may be only a fragment of its pathway.

- D-Alanyl-D-alanine + H2O -> 2 D-Alanine in the periplasm. D alanine D alanine dipeptidase (EC 3.4.13.22), no gene assigned.
- L-alanine-D-glutamate <-> L-alanine-L-glutamate in the cytosol. L-alanyl-gamma-glutamate epimerase (EC 5.1.1.20), encoded by WP_026726665.1.
- L-alanine-L-glutamate + H2O -> L-Alanine + L-Glutamate in the cytosol. L-alanyl-gamma-L-glutamate peptidase (EC 3.4.13.18), encoded by WP_026726363.1.
- H2O + Three disacharide linked murein units (tetrapeptide crosslinked tetrapeptide (A2pm->D-ala) & tetrapeptide corsslinked tetrapeptide (A2pm->D-ala)) (middle of chain) -> Three disacharide linked murein units (tetrapeptide crosslinked tetrapeptide (A2pm->D-ala), one uncrosslinked tetrapaptide) (middle of chain) in the periplasm. Murein D,D-endopeptidase (murein4px4px4p) (periplasm), no gene assigned.
- Three disacharide linked murein units (tetrapeptide crosslinked tetrapeptide (A2pm->D-ala), one uncrosslinked tetrapaptide) (middle of chain) -> N-Acetyl-D-glucosamine(anhydrous)N-Acetylmuramyl-tetrapeptide + Two disacharide linked murein units, tetrapeptide corsslinked tetrapeptide (A2pm->D-ala) (middle of chain) in the periplasm. Murein lytic transglycosylase (murein4px4p4p) (periplasm), encoded by WP_035693056.1.
- N-Acetyl-D-glucosamine(anhydrous)N-Acetylmuramyl-tetrapeptide [periplasm] + H+ [periplasm] -> N-Acetyl-D-glucosamine(anhydrous)N-Acetylmuramyl-tetrapeptide [cytosol] + H+ [cytosol]. GlcNAc-anhMurNAc tetrapeptide transport in via proton symport (periplasm), no gene assigned.
- N-Acetyl-D-glucosamine(anhydrous)N-Acetylmuramyl-tetrapeptide + H2O -> L-alanine-D-glutamate-meso-2,6-diaminoheptanedioate-D-alanine + N-Acetyl-D-glucosamine(anhydrous)N-Acetylmuramic acid in the cytosol. N-Acetyl-D-glucosamine(anhydrous)N-Acetylmuramyl-tetrapeptide amidase, encoded by WP_051604434.1.
- L-alanine-D-glutamate-meso-2,6-diaminoheptanedioate-D-alanine + ATP + UDP-N-acetylmuramate -> ADP + H+ + Phosphate + UDP-N-acetylmuramoyl-L-alanyl-D-gamma-glutamyl-meso-2,6-diaminopimelate-D-alanine in the cytosol. UDP-N-acetylmuramate:L-alanyl-gamma-D-glutamyl-meso-diaminopimelate-D-alanine ligase, encoded by WP_026725658.1.
- H2O + UDP-N-acetylmuramoyl-L-alanyl-D-gamma-glutamyl-meso-2,6-diaminopimelate-D-alanine -> D-Alanine + UDP-N-acetylmuramoyl-L-alanyl-D-gamma-glutamyl-meso-2,6-diaminopimelate in the cytosol. UDP-N-acetylmuramoyl-L-alanyl-D-gamma-glutamyl-meso-2,6-diaminopimelate-D-alanine L,D-carboxypeptidase, no gene assigned.
- N-Acetyl-D-glucosamine(anhydrous)N-Acetylmuramic acid + H2O -> N-Acetyl-D-glucosamine + 1,6-anhydrous-N-Acetylmuramate in the cytosol. N-Acetyl-D-glucosamine(anhydrous)N-Acetylmuramyl beta -1,4-N-acetylglucosaminidase, encoded by WP_026725801.1.
- N-Acetyl-D-glucosamine + ATP -> N-Acetyl-D-glucosamine 6-phosphate + ADP + H+ in the cytosol. N-acetylglucosamine kinase (EC 2.7.1.59), no gene assigned.
- 1,6-anhydrous-N-Acetylmuramate + ATP + H2O -> N-acetylmuramate 6-phosphate + ADP + H+ in the cytosol. 1,6-anhydrous-N-Acetylmuramate kinase, encoded by WP_026726424.1.
- N-Acetyl-D-glucosamine(anhydrous)N-Acetylmuramyl-tetrapeptide + H2O -> N-Acetyl-D-glucosamine + 1,6-anhydrous-N-Acetylmuramyl-tetrapeptide in the cytosol. N-Acetyl-D-glucosamine(anhydrous)N-Acetylmuramyl-tetrapeptide beta -1,4-N-acetylglucosaminidase, encoded by WP_026725801.1.
- 1,6-anhydrous-N-Acetylmuramyl-tetrapeptide + H2O -> L-alanine-D-glutamate-meso-2,6-diaminoheptanedioate-D-alanine + 1,6-anhydrous-N-Acetylmuramate in the cytosol. Anhydrous-N-Acetylmuramyl-tetrapeptide amidase, encoded by WP_051604434.1.
- H2O + Two disacharide linked murein units, tetrapeptide corsslinked tetrapeptide (A2pm->D-ala) (middle of chain) -> Two linked disacharide tetrapeptide murein units (uncrosslinked, middle of chain) in the periplasm. Murein D,D-endopeptidase (murein4px4p) (periplasm), no gene assigned.
- Two linked disacharide tetrapeptide murein units (uncrosslinked, middle of chain) -> 2 N-Acetyl-D-glucosamine(anhydrous)N-Acetylmuramyl-tetrapeptide in the periplasm. Murein lytic transglycosylase (murein4p4p) (periplasm), encoded by WP_035693056.1.
- H2O + Two disacharide linked murein units, tripeptide crosslinked tripeptide (A2pm->A2pm) (middle of chain) -> Two linked disacharide tripeptide murein units (uncrosslinked, middle of chain) in the periplasm. Murein L,D-endopeptidase (murein3px3p) (periplasm), encoded by WP_026724164.1 or WP_026724309.1 or WP_026724986.1 or WP_026725165.1 or WP_026725347.1 or WP_026725972.1 or WP_084329715.1.
- Two linked disacharide tripeptide murein units (uncrosslinked, middle of chain) -> 2 N-Acetyl-D-glucosamine(anhydrous)N-Acetylmuramyl-tripeptide in the periplasm. Murein lytic transglycosylase (murein3p3p) (periplasm), encoded by WP_035693056.1.
- N-Acetyl-D-glucosamine(anhydrous)N-Acetylmuramyl-tripeptide [periplasm] + H+ [periplasm] -> N-Acetyl-D-glucosamine(anhydrous)N-Acetylmuramyl-tripeptide [cytosol] + H+ [cytosol]. GlcNAc-anhMurNAc tripeptide transport in via proton symport (periplasm), no gene assigned.
- N-Acetyl-D-glucosamine(anhydrous)N-Acetylmuramyl-tripeptide + H2O -> L-alanine-D-glutamate-meso-2,6-diaminoheptanedioate + N-Acetyl-D-glucosamine(anhydrous)N-Acetylmuramic acid in the cytosol. N-Acetyl-D-glucosamine(anhydrous)N-Acetylmuramyl-tripeptide amidase, encoded by WP_051604434.1.
- L-alanine-D-glutamate-meso-2,6-diaminoheptanedioate + ATP + UDP-N-acetylmuramate -> ADP + H+ + Phosphate + UDP-N-acetylmuramoyl-L-alanyl-D-gamma-glutamyl-meso-2,6-diaminopimelate in the cytosol. UDP-N-acetylmuramate:L-alanyl-gamma-D-glutamyl-meso-diaminopimelate ligase, encoded by WP_026725658.1.
- N-Acetyl-D-glucosamine(anhydrous)N-Acetylmuramyl-tripeptide + H2O -> N-Acetyl-D-glucosamine + 1,6-anhydrous-N-Acetylmuramyl-tripeptide in the cytosol. N-Acetyl-D-glucosamine(anhydrous)N-Acetylmuramyl-tripeptide beta -1,4-N-acetylglucosaminidase, encoded by WP_026725801.1.
- 1,6-anhydrous-N-Acetylmuramyl-tripeptide + H2O -> L-alanine-D-glutamate-meso-2,6-diaminoheptanedioate + 1,6-anhydrous-N-Acetylmuramate in the cytosol. Anhydrous-N-Acetylmuramyl-tripeptide amidase, encoded by WP_051604434.1.
- H2O + Two disacharide linked murein units, pentapeptide corsslinked tripeptide (A2pm->A2pm) (middle of chain) -> Two linked disacharide pentapeptide and tripeptide murein units (uncrosslinked, middle of chain) in the periplasm. Murein L,D-endopeptidase (murein5px3p) (periplasm), encoded by WP_026724164.1 or WP_026724309.1 or WP_026724986.1 or WP_026725165.1 or WP_026725347.1 or WP_026725972.1 or WP_084329715.1.
- Two linked disacharide tetrapeptide and tripeptide murein units (uncrosslinked, middle of chain) -> N-Acetyl-D-glucosamine(anhydrous)N-Acetylmuramyl-tripeptide + N-Acetyl-D-glucosamine(anhydrous)N-Acetylmuramyl-tetrapeptide in the periplasm. Murein lytic transglycosylase (murein4p3p) (periplasm), encoded by WP_035693056.1.

Genes: WP_051604434.1, WP_026725801.1, WP_026726665.1, WP_026726424.1, WP_026726363.1, WP_026724164.1, WP_026724309.1, WP_026724986.1, WP_026725165.1, WP_026725347.1, WP_026725972.1, WP_084329715.1, WP_035693056.1, WP_026725658.1